Purine nucleoside salvage in Bergeyella cardium

Class: Purine metabolism. Proteins placed by automatic annotation (unreviewed entries).

Other members. Genes: DBX24_09030 (A0A6P1QY07)
